Pyruvate fermentation to lactate in Mumia flava

Class: Fermentation. Proteins placed by automatic annotation (unreviewed entries).

Sub-pathway: (S)-lactate from pyruvate
Step 1 of 1: L-lactate dehydrogenase (EC 1.1.1.27). Genes: ldh (CLV56_3978, A0A0B2BEP0)
  (S)-lactate + NAD(+) = pyruvate + NADH + H(+) [RHEA:23444]
